Photosynthesis > photophosphorylation > cyclic electron flow > PGR5-PGRL1 complex > component PGR5
Physcomitrium patens, MapMan bin assignment (PLAZA 5.0)

Identifier: 1.1.6.1.1
Parent bin: Photosynthesis > photophosphorylation > cyclic electron flow > PGR5-PGRL1 complex

Genes assigned to this bin (2):
- LOC112276988 (uncharacterized LOC112276988)
- LOC112285341 (protein PROTON GRADIENT REGULATION 5, chloroplastic)
